S-adenosylmethioninamine biosynthesis in Exiguobacterium oxidotolerans

Class: Amine and polyamine biosynthesis. Proteins placed by automatic annotation (unreviewed entries).

Sub-pathway: S-adenosylmethioninamine from S-adenosyl-L-methionine
Step 1 of 1: adenosylmethionine decarboxylase (EC 4.1.1.50). Genes: speD (EXIGUO9Y_270249, A0A653IB27)
  S-adenosyl-L-methionine + H(+) = S-adenosyl 3-(methylsulfanyl)propylamine + CO2 [RHEA:15981]
